CD86: predicted functional interactions
Reactome functional interaction network. Organism: Homo sapiens.

CD86 has a predicted functional interaction (classifier score) with AIF1 (0.90), C1QA (0.93), C1QB (0.92), C1QC (0.91), CCL5 (0.88), CCR1 (0.93), CCR2 (0.88), CCR5 (0.90), CD180 (0.90), CD2 (0.88), CD300A (0.92), CD300LF (0.90), CD48 (0.90), CD84 (0.89), CLEC4A (0.93), DOCK2 (0.89), DOK2 (0.91), FCER1G (0.89), FCGR1A (0.91), FCGR2A (0.92), FCGR3A (0.91), GPR65 (0.89), HLA-DPB1 (0.88), HLA-DQA1 (0.89), IGSF6 (0.89), IL12RB1 (0.89), IL2RA (0.90), ITGAX (0.89), LAIR1 (0.89), LCP2 (0.92), LILRB1 (0.88), LILRB2 (0.91), LILRB4 (0.88), LST1 (0.89), LY86 (0.90), MARCHF1 (0.93), MPEG1 (0.93), MS4A6A (0.91), MS4A7 (0.88), NLRP3 (0.94), PTPRC (0.91), SASH3 (0.90), SELPLG (0.91), SIGLEC10 (0.89), SIGLEC9 (0.89), SLAMF8 (0.90), TASL (0.89), TLR7 (0.88), TLR8 (0.92), TNFAIP8L2 (0.90), TNFRSF1B (0.89), TNFSF8 (0.89), TYROBP (0.89), VSIG4 (0.92), WAS (0.91).